# Bacterial secretion system - Alteromonas naphthalenivorans
KEGG pathway alt03070
Organism: Alteromonas naphthalenivorans (Prokaryotes > Bacteria > other Gammaproteobacteria > Alteromonas)
Projected from a reference pathway through KEGG orthologs, so not all of it need apply to this organism.
Class: Environmental Information Processing > Membrane transport

[Genes]
* ambt_15315: outer membrane channel protein [K12340]
* ambt_21380: general secretion pathway protein D [K02453]
* ambt_21375: general secretion pathway protein C [K02452]
* ambt_21390: general secretion pathway protein F [K02455]
* ambt_21395: general secretion pathway protein G [K02456]
* ambt_21400: putative general secretion pathway protein H [K02457]
* ambt_21405: general secretion pathway protein I [K02458]
* ambt_21410: general secretion pathway protein J [K02459]
* ambt_21415: putative general secretion pathway protein [K02460]
* ambt_21420: general secretion pathway protein L [K02461]
* ambt_21425: general secretion pathway protein M [K02462]
* ambt_21385: Type II secretory pathway, ATPase PulE-like protein [K02454; EC 7.4.2.8]
* secD (ambt_03810): preprotein translocase subunit SecD [K03072]
* ambt_14460: Acriflavin resistance protein [K12257]
* ambt_03815: protein-export membrane protein SecF [K03074]
* ambt_19670: Preprotein translocase subunit SecE [K03073]
* ambt_09470: protein-export membrane protein secG [K03075]
* secY (ambt_19070): preprotein translocase subunit SecY [K03076]
* yajC (ambt_03805): preprotein translocase subunit YajC [K03210]
* ambt_22235: inner membrane protein, 60 kDa [K03217]
* ambt_02245: preprotein translocase subunit SecA [K03070; EC 7.4.2.8]
* ambt_19445: signal recognition particle GTPase [K03110]
* ambt_16020: preprotein translocase subunit SecB [K03071]
* ambt_12310: signal recognition particle protein [K03106; EC 3.6.5.4]
* ambt_15915: twin arginine translocase protein A [K03116]
* ambt_15910: sec-independent translocase [K03117]
* ambt_15905: Sec-independent periplasmic protein translocation protein TatC [K03118]
